UTP and CTP dephosphorylation II

Organism: Prunus avium
Source: SweetcherryCyc enzyme list, placed on PMN pathways by enzyme name (computationally predicted pathway/genome database)

Identifier: PWY-7177
Synonyms: pyrimidine nucleotides dephosphorylation
Pathway class: UTP and CTP Dephosphorylation
Evidence in the reference record: computational

Summary (from the reference record of this pathway):
The key enzyme of this pathway is apyrase (EC 3.6.1.5, apyrase). Apyrases are active against both di- and triphosphate nucleotides (NDPs and NTPs) and hydrolyze NTPs to nucleotide monophosphates (NMPs) in two distinct successive phosphate-releasing steps, with NDPs as intermediates. They are widely distributed in eukaryotic cells from yeast [PMID 10409709] to mammals [PMID 9556635], but similar enzymes have also been reported in bacteria [PMID 15576788]. They differ from ATPases, which specifically hydrolyze ATP, by hydrolyzing both ATP and ADP (although the relative rates of ATP and ADP hydrolysis differ depending on the species) [PMID 8611638]. Apyrases can be divided into ecto-apyrases, in which the catalytic domain is outside the cell [PMID 7721538], and endo-apyrases, with the catalytic site inside the cell [PMID 8611638]. Ecto-apyrases participate in neurotransmission, blood platelet aggregation, and pressure regulation. Endo-apyrases are involved in protein glycosylation and sugar level control and in regulation of membrane integrity. Apyrases are well studied in lower [PMID 8703025, 10409709, 12686557] and higher eukaryotes [PMID 9364474, 11985621, 15122917, 16752921], and less so in plants [PMID 8579614, 17434987]. They appear to be absent from bacteria and archaea. Apyrases are involved in many functions, and the pathway may be utilized in different capacities depending on specific cases. One case that has been studied involves protein and lipid glycosylation within the Golgi apparatus. NDP-sugars are synthesized in the cytosol and translocated into the Golgi lumen via specific membrane carriers. After transfer of sugar residues to proteins and lipids by galactosyltransferases, the resulting NDPs is likely hydrolyzed by the apyrases to NMPs. In this way, the NDPs, which are highly inhibitory to galactosyltransferases, do not accumulate in the lumen of the Golgi apparatus. The NMPs then exit the Golgi lumen by exchange with new cytosolic NDP-sugars via an anti-porter [PMID 9204706, 10409709].

Reaction steps:
1. ATP + UTP + L-glutamine + H2O => 2 H+ + ADP + phosphate + CTP + L-glutamate (EC 6.3.4.2; CTPSYN-RXN)
   enzyme: CTP synthetase, encoded by PAV_SC0007253.1_G010.1.MK, PAV_SC0000130.1_G350.1.MK, PAV_SC0000419.1_G100.1.MK, PAV_SC0002479.1_G370.1.BR, PAV_SC0000540.1_G220.1.MK, PAV_SC0000031.1_G250.1.BR
2. 2 H2O + CTP => 2 H+ + 2 phosphate + CMP (EC 3.6.1.5; RXN-12200)
   no enzyme is linked to this step in the database
3. 2 H2O + UTP => 2 H+ + 2 phosphate + UMP (EC 3.6.1.5; RXN-12199)
   no enzyme is linked to this step in the database

Genes (6): PAV_SC0007253.1_G010.1.MK, PAV_SC0000130.1_G350.1.MK, PAV_SC0000419.1_G100.1.MK, PAV_SC0002479.1_G370.1.BR, PAV_SC0000540.1_G220.1.MK, PAV_SC0000031.1_G250.1.BR
